NAD(+) biosynthesis in Corynebacterium crudilactis

Class: Cofactor biosynthesis. Proteins placed by automatic annotation (unreviewed entries).

Sub-pathway: nicotinate D-ribonucleotide from nicotinate
Step 1 of 1: nicotinate phosphoribosyltransferase (EC 6.3.4.21). Genes: ccrud_11310 (A0A172QVJ5)
  5-phospho-alpha-D-ribose 1-diphosphate + nicotinate + ATP + H2O = nicotinate beta-D-ribonucleotide + ADP + phosphate + diphosphate [RHEA:36163]

Sub-pathway: quinolinate from iminoaspartate
Step 1 of 1: quinolinate synthase (EC 2.5.1.72). Genes: nadA (ccrud_05160, A0A172QSL9)
  iminosuccinate + dihydroxyacetone phosphate = quinolinate + phosphate + 2 H2O + H(+) [RHEA:25888]

Sub-pathway: nicotinate D-ribonucleotide from quinolinate
Step 1 of 1: nicotinate-nucleotide diphosphorylase (carboxylating) (EC 2.4.2.19). Genes: ccrud_05155 (A0A172QSL1)
  nicotinate beta-D-ribonucleotide + CO2 + diphosphate = quinolinate + 5-phospho-alpha-D-ribose 1-diphosphate + 2 H(+) [RHEA:12733]

Sub-pathway: deamido-NAD(+) from nicotinate D-ribonucleotide
Step 1 of 1: nicotinate-nucleotide adenylyltransferase (EC 2.7.7.18). Genes: nadD (ccrud_10455, A0A172QV48)
  nicotinate beta-D-ribonucleotide + ATP + H(+) = deamido-NAD(+) + diphosphate [RHEA:22860]

Sub-pathway: NAD(+) from deamido-NAD(+) (ammonia route)
Step 1 of 1: NAD(+) synthase (EC 6.3.1.5). Genes: nadE (ccrud_11375, A0A172QVR7)
  deamido-NAD(+) + NH4(+) + ATP = AMP + diphosphate + NAD(+) + H(+) [RHEA:21188]
